EMBL GEMs Salibacterium qingdaonense CGMCC 1 6134: 4 hydroxyphenylacetate catabolism
Organism: Salibacterium qingdaonense CGMCC 1 6134
8 reactions and 5 genes.
The model file names no subsystems; reactions are grouped by the subsystem or pathway that their identifiers have in BiGG, VMH, KEGG or MetaCyc, so a group may be only a fragment of its pathway.

1. 4 hydroxyphenylacetate 3 monooxygenase FADH2, EC 1.14.14.9
   Flavin adenine dinucleotide reduced + O2 + 4-Hydroxyphenylacetate -> Flavin adenine dinucleotide oxidized + H2O + 3-4-Dihydroxyphenylacetate  (cytosol)
   Genes: WP_090925080.1

2. 3 4 dihydroxyphenylacetate 2 3 dioxygenase, EC 1.13.11.15
   O2 + 3-4-Dihydroxyphenylacetate -> H+ + 2-Hydroxy-5-carboxymethylmuconate-Semialdehyde  (cytosol)

3. 4 carboxy 2 hydroxymuconate 6 semialdehyde dehydrogenase, EC 1.2.1.60
   H2O + Nicotinamide adenine dinucleotide + 2-Hydroxy-5-carboxymethylmuconate-Semialdehyde -> 2 H+ + Nicotinamide adenine dinucleotide - reduced + 5-Carboxymethyl-2-hydroxymuconate  (cytosol)
   Genes: WP_090925079.1

4. 5 carboxymethyl 2 hydroxymuconate delta isomerase, EC 5.3.3.10
   5-Carboxymethyl-2-hydroxymuconate -> 5-Carboxy-2-oxohept-3-enedioate  (cytosol)
   Genes: WP_090925074.1

5. 5 carboxy 2 oxohept 3 enedioate decarboxylation
   H+ + 5-Carboxy-2-oxohept-3-enedioate -> CO2 + 2-Hydroxyhepta-2-4-dienedioate  (cytosol)
   Genes: WP_090925076.1

6. 2hh24dd hydratase
   H2O + 2-Hydroxyhepta-2-4-dienedioate -> 4-Hydroxy-2-ketopimelate  (cytosol)

7. 4h2kpi Lyase, EC 4.1.2.52
   4-Hydroxy-2-ketopimelate -> Pyruvate + Succinic semialdehyde  (cytosol)

8. 4 hydroxyphenylacetate 3 monooxygenase nadh, EC 1.14.14.9
   H+ + Nicotinamide adenine dinucleotide - reduced + O2 + 4-Hydroxyphenylacetate -> H2O + Nicotinamide adenine dinucleotide + 3-4-Dihydroxyphenylacetate  (cytosol)
   Genes: WP_090925080.1 or WP_090925161.1 or (WP_090925080.1 and WP_090925161.1)